MapMan bin: Cell cycle organisation > mitosis and meiosis > sister chromatid separation > cohesin loading > adherin-recruiting kinase (CDC7)
Species: Petunia axillaris
Database: MapMan bin assignment (PLAZA 5.0)
Identifier: 13.3.4.2.2
Parent bin: Cell cycle organisation > mitosis and meiosis > sister chromatid separation > cohesin loading

Genes assigned to this bin (1):
- Peaxi162Scf00446g00213
